Cell cycle organisation > cytokinesis > cell-plate formation > SNARE cell-plate vesicle fusion complex > Qa-SNARE component KNOLLE
Aquilegia oxysepala, MapMan bin assignment (PLAZA 5.0)

Identifier: 13.4.2.3.1
Parent bin: Cell cycle organisation > cytokinesis > cell-plate formation > SNARE cell-plate vesicle fusion complex

Genes assigned to this bin (1):
- Aqoxy6G01116
